NAD(+) biosynthesis in Rhizobium grahamii CCGE 502

Class: Cofactor biosynthesis. Proteins placed by automatic annotation (unreviewed entries).

Sub-pathway: iminoaspartate from L-aspartate (oxidase route)
Step 1 of 1: L-aspartate oxidase (EC 1.4.3.16). Genes: nadB (RGCCGE502_30383, S3H7L2)
  L-aspartate + O2 = iminosuccinate + H2O2 [RHEA:25876]

Sub-pathway: nicotinate D-ribonucleotide from nicotinate
Step 1 of 1: nicotinate phosphoribosyltransferase (EC 6.3.4.21). Genes: pncB (RGCCGE502_01105, S3HP76)
  5-phospho-alpha-D-ribose 1-diphosphate + nicotinate + ATP + H2O = nicotinate beta-D-ribonucleotide + ADP + phosphate + diphosphate [RHEA:36163]

Sub-pathway: quinolinate from iminoaspartate
Step 1 of 1: quinolinate synthase (EC 2.5.1.72). Genes: nadA (RGCCGE502_30388, S3I5W3)
  iminosuccinate + dihydroxyacetone phosphate = quinolinate + phosphate + 2 H2O + H(+) [RHEA:25888]

Sub-pathway: nicotinate D-ribonucleotide from quinolinate
Step 1 of 1: nicotinate-nucleotide diphosphorylase (carboxylating) (EC 2.4.2.19). Genes: nadC (RGCCGE502_30378, S3HNA2)
  nicotinate beta-D-ribonucleotide + CO2 + diphosphate = quinolinate + 5-phospho-alpha-D-ribose 1-diphosphate + 2 H(+) [RHEA:12733]

Sub-pathway: deamido-NAD(+) from nicotinate D-ribonucleotide
Step 1 of 1: nicotinate-nucleotide adenylyltransferase (EC 2.7.7.18). Genes: nadD (RGCCGE502_24200, S3I9L6)
  nicotinate beta-D-ribonucleotide + ATP + H(+) = deamido-NAD(+) + diphosphate [RHEA:22860]

Sub-pathway: NAD(+) from deamido-NAD(+) (L-Gln route)
Step 1 of 1: NAD(+) synthase (glutamine-hydrolyzing) (EC 6.3.5.1). Genes: nadE (RGCCGE502_15005, S3IE59)
  deamido-NAD(+) + L-glutamine + ATP + H2O = L-glutamate + AMP + diphosphate + NAD(+) + H(+) [RHEA:24384]
